Organism: Lactuca sativa
Source: MapMan bin assignment (PLAZA 5.0)

Genes assigned to this bin (1):
- Lsat_1_v5_gn_2_125961

MapMan bin: Protein biosynthesis > ribosome biogenesis > large ribosomal subunit (LSU) > LSU processome > pre-60S ribosomal subunit nuclear assembly > assembly factor (SMO4)
Identifier: 17.1.2.2.1.8
Parent bin: Protein biosynthesis > ribosome biogenesis > large ribosomal subunit (LSU) > LSU processome > pre-60S ribosomal subunit nuclear assembly
